N(7)-methylguanine-tRNA biosynthesis in Maribrevibacterium harenarium

Class: tRNA modification. Proteins placed by automatic annotation (unreviewed entries).

Member: tRNA (guanine(46)-N(7))-methyltransferase (EC 2.1.1.33). Genes: trmB (FJM67_02715, A0A501X3D6)
  guanosine(46) in tRNA + S-adenosyl-L-methionine = N(7)-methylguanosine(46) in tRNA + S-adenosyl-L-homocysteine [RHEA:42708]
